Organism: Nocardia macrotermitis. Proteins placed by automatic annotation (unreviewed entries).

Other members. Genes: crtB (NRB20_44210, A0A7K0D6X6)

Pathway: phytoene biosynthesis (carotenoid biosynthesis) in Nocardia macrotermitis.
